Galactose metabolism - Streptomyces drozdowiczii
KEGG pathway sdrz00052
Organism: Streptomyces drozdowiczii (Prokaryotes > Bacteria > Actinomycetota > Streptomyces)
The steps and any description are KEGG's general ones. This genome's genes are matched to them by orthology.
Class: Metabolism > Carbohydrate metabolism

Galactose degradation, Leloir pathway, galactose => alpha-D-glucose-1P (module M00632, partly present)
Step 1: D-Galactose <=> alpha-D-Galactose (R10619, EC 5.1.3.3). Catalysed by aldose 1-epimerase: NEH16_16840, NEH16_22060, NEH16_28445.
Step 2: alpha-D-Galactose => alpha-D-Galactose 1-phosphate. Reaction R01092. No gene is listed for this step.
Step 3: alpha-D-Galactose 1-phosphate + UDP-glucose <=> UDP-alpha-D-galactose + D-Glucose 1-phosphate. UDP-glucose + alpha-D-Galactose 1-phosphate <=> D-Glucose 1-phosphate + UDP-alpha-D-galactose (R00955, EC 2.7.7.12). Catalysed by UDPglucose--hexose-1-phosphate uridylyltransferase: galT (NEH16_18905).
Step 4: UDP-alpha-D-galactose <=> UDP-glucose. UDP-glucose <=> UDP-alpha-D-galactose (R00291, EC 5.1.3.2). Catalysed by UDP-glucose 4-epimerase: galE (NEH16_06895), NEH16_17855, galE (NEH16_18910), galE (NEH16_21490).

Further reactions
- D-Tagatose 6-phosphate <=> D-Tagatose 1,6-bisphosphate. D-Tagatose 6-phosphate + ATP <=> D-Tagatose 1,6-bisphosphate + ADP (R03236, EC 2.7.1.11). Catalysed by ATP-dependent phosphofructokinase / diphosphate-dependent phosphofructokinase: NEH16_09365, NEH16_27795.
- D-Galactose <=> D-Tagatose (R13545, EC 5.3.1.4). Catalysed by L-arabinose isomerase: araA (NEH16_27350).
- Lactose => alpha-D-Glucose + D-Galactose. Lactose + H2O <=> alpha-D-Glucose + D-Galactose (R01678, EC 3.2.1.23). Catalysed by beta-galactosidase: NEH16_25675.
- alpha-D-Glucose <=> alpha-D-Glucose 6-phosphate. ATP + alpha-D-Glucose <=> ADP + alpha-D-Glucose 6-phosphate (R01786, EC 2.7.1.2). Catalysed by glucokinase: NEH16_04770, NEH16_14270, NEH16_23495, NEH16_28540.
- Galactan => D-Galactose. Galactan + H2O <=> D-Galactose + Galactan (R01105, EC 3.2.1.23). Catalysed by beta-galactosidase: NEH16_25675; beta-galactosidase: NEH16_03880, NEH16_24050.
- alpha-D-Galactosyl-(1->3)-1D-myo-inositol <=> D-Galactose + myo-Inositol. alpha-D-Galactosyl-(1->3)-1D-myo-inositol + H2O <=> myo-Inositol + D-Galactose (R01194, EC 3.2.1.22). Catalysed by alpha-galactosidase: NEH16_02865, NEH16_28545.
- Raffinose => Sucrose. Raffinose + H2O <=> D-Galactose + Sucrose (R01103, EC 3.2.1.22). Catalysed by alpha-galactosidase: NEH16_02865, NEH16_28545.
- Sucrose => D-Glucose + D-Fructose. Sucrose + H2O <=> D-Fructose + D-Glucose (R00801, EC 3.2.1.20). Catalysed by alpha-glucosidase: NEH16_22980, NEH16_27095, NEH16_29070, NEH16_29920, NEH16_30735.
- Melibiose => D-Galactose + D-Glucose. Melibiose + H2O <=> D-Galactose + D-Glucose (R01101, EC 3.2.1.22). Catalysed by alpha-galactosidase: NEH16_02865, NEH16_28545.
- Stachyose => D-Galactose + Raffinose. Stachyose + H2O <=> Raffinose + D-Galactose (R03634, EC 3.2.1.22). Catalysed by alpha-galactosidase: NEH16_02865, NEH16_28545.
- D-Gal alpha 1->6D-Gal alpha 1->6D-Glucose => Melibiose + D-Galactose. D-Gal alpha 1->6D-Gal alpha 1->6D-Glucose + H2O <=> D-Galactose + Melibiose (R05549, EC 3.2.1.22). Catalysed by alpha-galactosidase: NEH16_02865, NEH16_28545.
- D-Glucose 1-phosphate <=> UDP-glucose. UTP + D-Glucose 1-phosphate <=> Diphosphate + UDP-glucose (R00289, EC 2.7.7.9). Catalysed by UTP--glucose-1-phosphate uridylyltransferase: galU (NEH16_21455).
- 3-beta-D-Galactosyl-sn-glycerol <=> Glycerol + D-Galactose. 3-beta-D-Galactosyl-sn-glycerol + H2O <=> D-Galactose + Glycerol (R01104, EC 3.2.1.22). Catalysed by alpha-galactosidase: NEH16_02865, NEH16_28545.
- Epimelibiose <=> D-Mannose + D-Galactose. Epimelibiose + H2O <=> D-Mannose + D-Galactose (R01329, EC 3.2.1.22). Catalysed by alpha-galactosidase: NEH16_02865, NEH16_28545.
- Melibiitol <=> D-Sorbitol + D-Galactose. Melibiitol + H2O <=> D-Sorbitol + D-Galactose (R02926, EC 3.2.1.22). Catalysed by alpha-galactosidase: NEH16_02865, NEH16_28545.
